AGORA2 Collinsella aerofaciens ERR2230127: NAD metabolism
Organism: Collinsella aerofaciens ERR2230127
14 reactions and 9 genes.

reaction | equation | compartment | EC | gene rule | PMID
L-aspartate oxidase | L-aspartate + H2O + O2 -> Hydrogen peroxide + Ammonium + Oxaloacetate | cytosol | 1.4.3.16 | ERR2230127.contigs.RAST.CDS.1155 | -
L-aspartate oxidase | L-aspartate + Fumarate -> H+ + Iminoaspartate + Succinate | cytosol | 1.4.3.16 | - | -
quinolinate synthase | Dihydroxyacetone phosphate + Iminoaspartate -> 2 H2O + phosphate + quinolinate(2-) | cytosol | 4.1.99.- | ERR2230127.contigs.RAST.CDS.1154 | -
Nicotinate-Nucleotide Diphosphorylase (Carboxylating) | 2 H+ + 5-Phospho-alpha-D-ribose 1-diphosphate + quinolinate(2-) -> CO2 + Nicotinate D-ribonucleotide + Diphosphate | cytosol | 2.4.2.19 | ERR2230127.contigs.RAST.CDS.1156 | -
Nicotinate-Nucleotide Adenylyltransferase | ATP + H+ + Nicotinate D-ribonucleotide -> Deamino-NAD+ + Diphosphate | cytosol | 2.7.7.1, 2.7.7.18 | ERR2230127.contigs.RAST.CDS.1898 | -
NAD synthase (nh3) | ATP + Deamino-NAD+ + Ammonium -> AMP + H+ + NAD+ + Diphosphate | cytosol | 6.3.1.5, 6.3.5.1 | ERR2230127.contigs.RAST.CDS.362 | -
NAD Synthase (Glutamine-Hydrolysing) | ATP + Deamino-NAD+ + L-glutamine + H2O -> AMP + L-glutamate + H+ + NAD+ + Diphosphate | cytosol | 6.3.5.1 | ERR2230127.contigs.RAST.CDS.362 | -
Nicotinate-nucleotide dimethylbenzimidazole phosphoribosyltransferase | 5,6-Dimethylbenzimidazole + Nicotinate D-ribonucleotide -> N1-(5-Phospho-alpha-D-ribosyl)-5,6-dimethylbenzimidazole + H+ + Nicotinate | cytosol | 2.4.2.21 | ERR2230127.contigs.RAST.CDS.633 | -
NAPRTase | H+ + Nicotinate + 5-Phospho-alpha-D-ribose 1-diphosphate -> Nicotinate D-ribonucleotide + Diphosphate | cytosol | 2.4.2.11 | ERR2230127.contigs.RAST.CDS.1753 | -
nucleotide phosphatase | H+ + Nicotinate + alpha-D-Ribose 1-phosphate <-> Nicotinate D-ribonucleoside + phosphate | cytosol | 2.4.2.1 | ERR2230127.contigs.RAST.CDS.582 | -
L-aspartate oxidase | L-aspartate + O2 -> Hydrogen peroxide + H+ + Iminoaspartate | cytosol | 1.4.3.16 | ERR2230127.contigs.RAST.CDS.1155 | -
NAD Kinase | ATP + NAD+ -> ADP + H+ + NADP+ | cytosol | 2.7.1.23 | ERR2230127.contigs.RAST.CDS.609 | -
NAD kinase (dTTP) | dTTP + NAD+ -> dTDP + H+ + NADP+ | cytosol | 2.7.1.23 | ERR2230127.contigs.RAST.CDS.609 | -
Purine-Nucleoside Phosphorylase | phosphate + N-Ribosylnicotinamide <-> H+ + Nicotinamide + alpha-D-Ribose 1-phosphate | cytosol | 2.4.2.-, 2.4.2.1 | ERR2230127.contigs.RAST.CDS.582 | -

Genes: ERR2230127.contigs.RAST.CDS.1155, ERR2230127.contigs.RAST.CDS.609, ERR2230127.contigs.RAST.CDS.362, ERR2230127.contigs.RAST.CDS.1753, ERR2230127.contigs.RAST.CDS.1898, ERR2230127.contigs.RAST.CDS.633, ERR2230127.contigs.RAST.CDS.1156, ERR2230127.contigs.RAST.CDS.582, ERR2230127.contigs.RAST.CDS.1154